One subsystem of AGORA2 Vitreoscilla massiliensis CSUR P2036, a genome-scale metabolic model of Vitreoscilla massiliensis CSUR P2036, version 2.01: 238 reactions.

1. 1,2-Diacyl-sn-glycerol (dioctadecanoyl, n-C18:0) diffusion extracellular to periplasm
   1,2-Diacyl-sn-glycerol (dioctadecanoyl, n-C18:0) [extracellular space] ⇌ 1,2-Diacyl-sn-glycerol (dioctadecanoyl, n-C18:0) [periplasm]

2. 1,2 diacylglycerol transport (extracellular to cytoplasm, n-C18:0), periplasmatic
   1,2-Diacyl-sn-glycerol (dioctadecanoyl, n-C18:0) [periplasm] → 1,2-Diacyl-sn-glycerol (dioctadecanoyl, n-C18:0) [cytosol]

3. 2-Hydroxyphenylacetate diffusion extracellular to periplasm
   2-Hydroxyphenylacetate [extracellular space] ⇌ 2-Hydroxyphenylacetate [periplasm]

4. 2-Hydroxyphenylacetate transport in via proton symport reversible, periplasmatic
   2-Hydroxyphenylacetate [periplasm] + proton [periplasm] ⇌ 2-Hydroxyphenylacetate [cytosol] + proton [cytosol]

5. 4-Aminobutanoate diffusion extracellular to periplasm
   4-Aminobutanoate [extracellular space] ⇌ 4-Aminobutanoate [periplasm]

6. Transport of 4-Aminobutyrate  via Proton Symport, Reversible, periplasmatic
   4-Aminobutanoate [periplasm] + proton [periplasm] ⇌ 4-Aminobutanoate [cytosol] + proton [cytosol]

7. 4-hydroxybenzoate diffusion extracellular to periplasm
   4-hydroxybenzoate [extracellular space] ⇌ 4-hydroxybenzoate [periplasm]

8. 4-Hydroxybenzoate transport via proton symport, periplasmatic
   4-hydroxybenzoate [periplasm] + proton [periplasm] ⇌ 4-hydroxybenzoate [cytosol] + proton [cytosol]

9. acetoacetate diffusion extracellular to periplasm
   Acetoacetate [extracellular space] ⇌ Acetoacetate [periplasm]

10. Acetoacetate Transport via Proton Symport, periplasmatic
   Acetoacetate [periplasm] + proton [periplasm] ⇌ Acetoacetate [cytosol] + proton [cytosol]

11. acetaldehyde diffusion extracellular to periplasm
   Acetaldehyde [extracellular space] ⇌ Acetaldehyde [periplasm]

12. Acetaldehyde Reversible Transport, periplasmatic
   Acetaldehyde [periplasm] ⇌ Acetaldehyde [cytosol]

13. N-acetyl-D-glucosamine diffusion extracellular to periplasm
   N-acetyl-D-glucosamine [extracellular space] ⇌ N-acetyl-D-glucosamine [periplasm]

14. N-Acetyl-D-glucosamine transport via PEP:Pyr PTS, periplasmatic
   N-acetyl-D-glucosamine [periplasm] + Phosphoenolpyruvate [cytosol] → N-acetyl-D-glucosamine 6-phosphate(2-) [cytosol] + Pyruvate [cytosol]

15. acetate diffusion extracellular to periplasm
   Acetate [extracellular space] ⇌ Acetate [periplasm]

16. acetate transporter, periplasmatic
   Acetate [periplasm] ⇌ Acetate [cytosol]

17. Adenosylcobalamin diffusion extracellular to periplasm
   Adenosylcobalamin [extracellular space] ⇌ Adenosylcobalamin [periplasm]

18. Adenosylcobalamin transport via ABC system, periplasmatic
   Adenosylcobalamin [periplasm] + ATP [cytosol] + Water [cytosol] → Adenosylcobalamin [cytosol] + ADP [cytosol] + proton [cytosol] + hydrogenphosphate [cytosol]

19. D-alanyl-D-alanine (DalaDala) transport via ABC system, periplasmatic
   D-Alanyl-D-alanine [periplasm] + ATP [cytosol] + Water [cytosol] → ADP [cytosol] + D-Alanyl-D-alanine [cytosol] + proton [cytosol] + hydrogenphosphate [cytosol]

20. D-alanine diffusion extracellular to periplasm
   D-alanine [extracellular space] ⇌ D-alanine [periplasm]

21. D-Alanine Transport via Proton Symport, periplasmatic
   D-alanine [periplasm] + proton [periplasm] ⇌ D-alanine [cytosol] + proton [cytosol]

22. L-alanine diffusion extracellular to periplasm
   L-alanine [extracellular space] ⇌ L-alanine [periplasm]

23. L-alanine transport in via proton symport, periplasmatic
   L-alanine [periplasm] + proton [periplasm] → L-alanine [cytosol] + proton [cytosol]

24. Alanine-Sodium symporter, periplasmatic
   L-alanine [periplasm] + Sodium [periplasm] ⇌ L-alanine [cytosol] + Sodium [cytosol]

25. Allantoin diffusion extracellular to periplasm
   Allantoin [extracellular space] ⇌ Allantoin [periplasm]

26. Allatoin transport in via proton symport, periplasmatic
   Allantoin [periplasm] + proton [periplasm] ⇌ Allantoin [cytosol] + proton [cytosol]

27. Arbutin diffusion extracellular to periplasm
   Arbutin [extracellular space] ⇌ Arbutin [periplasm]

28. arbutin transport via PEP:Pyr PTS, periplasmatic
   Arbutin [periplasm] + Phosphoenolpyruvate [cytosol] → Arbutin 6-phosphate [cytosol] + Pyruvate [cytosol]

29. L-asparagine diffusion extracellular to periplasm
   L-asparagine [extracellular space] ⇌ L-asparagine [periplasm]

30. L-asparagine reversible transport via proton symport, periplasmatic
   L-asparagine [periplasm] + proton [periplasm] ⇌ L-asparagine [cytosol] + proton [cytosol]

31. L-aspartate diffusion extracellular to periplasm
   L-aspartate [extracellular space] ⇌ L-aspartate [periplasm]

32. L-aspartate transport via ABC system, periplasmatic, EC 3.6.3.21
   L-aspartate [periplasm] + ATP [cytosol] + Water [cytosol] → ADP [cytosol] + L-aspartate [cytosol] + proton [cytosol] + hydrogenphosphate [cytosol]

33. Biotin diffusion extracellular to periplasm
   Biotin [extracellular space] ⇌ Biotin [periplasm]

34. Biotin Reversible Transport via Proton Symport, periplasmatic
   Biotin [periplasm] + proton [periplasm] ⇌ Biotin [cytosol] + proton [cytosol]

35. butanesulfonate diffusion extracellular to periplasm
   butanesulfonate [extracellular space] ⇌ butanesulfonate [periplasm]

36. butanesulfonate transport via ABC system, periplasmatic
   ATP [cytosol] + butanesulfonate [periplasm] + Water [cytosol] → ADP [cytosol] + butanesulfonate [cytosol] + proton [cytosol] + hydrogenphosphate [cytosol]

37. butyrate diffusion extracellular to periplasm
   Butyrate [extracellular space] ⇌ Butyrate [periplasm]

38. Butyrate Transport via Proton Symport, Reversible, periplasmatic
   Butyrate [periplasm] + proton [periplasm] ⇌ Butyrate [cytosol] + proton [cytosol]

39. calcium(2+) diffusion extracellular to periplasm, EC 3.6.3.8
   calcium(2+) [extracellular space] ⇌ calcium(2+) [periplasm]

40. Calcium transport via proton antiport, irreversible, periplasmatic
   calcium(2+) [periplasm] + proton [cytosol] → calcium(2+) [cytosol] + proton [periplasm]

41. Cob(I)alamin diffusion extracellular to periplasm
   Cob(I)alamin [extracellular space] ⇌ Cob(I)alamin [periplasm]

42. Cob(1)alamin transport via ABC system, periplasmatic, EC 3.6.3.33
   ATP [cytosol] + Cob(I)alamin [periplasm] + Water [cytosol] → ADP [cytosol] + Cob(I)alamin [cytosol] + proton [cytosol] + hydrogenphosphate [cytosol]

43. cadmium transport out via ABC system, periplasmatic
   ATP [cytosol] + Cadmium [cytosol] + Water [cytosol] → ADP [cytosol] + Cadmium [periplasm] + proton [cytosol] + hydrogenphosphate [cytosol]

44. cadmium transport out via antiport, reversible, periplasmatic
   Cadmium [cytosol] + proton [periplasm] + potassium [periplasm] ⇌ Cadmium [periplasm] + proton [cytosol] + potassium [cytosol]

45. Cadmium diffusion extracellular to periplasm
   Cadmium [extracellular space] ⇌ Cadmium [periplasm]

46. potassium transport via uniport reversible (facilitated diffusion), periplasmatic
   potassium [periplasm] ⇌ potassium [cytosol]

47. ZN2t4, periplasmatic
   proton [periplasm] + potassium [periplasm] + Zinc [cytosol] ⇌ proton [cytosol] + potassium [cytosol] + Zinc [periplasm]

48. Zinc diffusion extracellular to periplasm
   Zinc [extracellular space] ⇌ Zinc [periplasm]

49. zinc transport via ABC system, periplasmatic, EC 3.6.3.5
   ATP [cytosol] + Water [cytosol] + Zinc [periplasm] → ADP [cytosol] + proton [cytosol] + hydrogenphosphate [cytosol] + Zinc [cytosol]

50. L-cysteinylglycine diffusion extracellular to periplasm
   L-cysteinylglycine [extracellular space] ⇌ L-cysteinylglycine [periplasm]

51. L-cysteinylglycine transport via ABC system, periplasmatic
   ATP [cytosol] + L-cysteinylglycine [periplasm] + Water [cytosol] → ADP [cytosol] + L-cysteinylglycine [cytosol] + proton [cytosol] + hydrogenphosphate [cytosol]

52. Choline diffusion extracellular to periplasm
   Choline [extracellular space] ⇌ Choline [periplasm]

53. choline transport via proton symport, reversible, periplasmatic
   Choline [periplasm] + proton [periplasm] ⇌ Choline [cytosol] + proton [cytosol]

54. Chloride diffusion extracellular to periplasm
   Chloride [extracellular space] ⇌ Chloride [periplasm]

55. Chloride/proton antiport, periplasmatic
   2 Chloride [periplasm] + proton [cytosol] ⇌ 2 Chloride [cytosol] + proton [periplasm]

56. carbon dioxide diffusion extracellular to periplasm
   Carbon dioxide [extracellular space] ⇌ Carbon dioxide [periplasm]

57. CO2 Transporter via Diffusion, periplasmatic
   Carbon dioxide [periplasm] ⇌ Carbon dioxide [cytosol]

58. Co2+ diffusion extracellular to periplasm
   Co2+ [extracellular space] ⇌ Co2+ [periplasm]

59. cobalt transport in/out via permease (no H+), periplasmatic
   Co2+ [cytosol] ⇌ Co2+ [periplasm]

60. cytosine diffusion extracellular to periplasm
   cytosine [extracellular space] ⇌ cytosine [periplasm]

61. cytosine transport in via proton symport, periplasmatic
   cytosine [periplasm] + proton [periplasm] → cytosine [cytosol] + proton [cytosol]

62. Cu2+ diffusion extracellular to periplasm
   Cu2+ [extracellular space] ⇌ Cu2+ [periplasm]

63. Copper transport via ABC system, periplasmatic
   ATP [cytosol] + Cu2+ [periplasm] + Water [cytosol] → ADP [cytosol] + Cu2+ [cytosol] + proton [cytosol] + hydrogenphosphate [cytosol]

64. Copper export via ATPase, periplasmatic
   ATP [cytosol] + Cu2+ [cytosol] + Water [cytosol] → ADP [cytosol] + Cu2+ [periplasm] + proton [cytosol] + hydrogenphosphate [cytosol]

65. laurate diffusion extracellular to periplasm
   laurate [extracellular space] ⇌ laurate [periplasm]

66. Fatty acid (dodecanoate) transport via facilitated irreversible diffusion, periplasmatic
   laurate [periplasm] ⇌ laurate [cytosol]

67. 2,3-dihydroxicinnamic acid diffusion extracellular to periplasm
   2,3-dihydroxicinnamic acid [extracellular space] ⇌ 2,3-dihydroxicinnamic acid [periplasm]

68. 2,3-dihydroxicinnamic acid transport in via proton symport reversible, periplasmatic
   2,3-dihydroxicinnamic acid [periplasm] + proton [periplasm] ⇌ 2,3-dihydroxicinnamic acid [cytosol] + proton [cytosol]

69. 3-(2,3-Dihydroxyphenyl)propanoate diffusion extracellular to periplasm
   3-(2,3-Dihydroxyphenyl)propanoate [extracellular space] ⇌ 3-(2,3-Dihydroxyphenyl)propanoate [periplasm]

70. 3-(2,3-Dihydroxyphenyl)propanoate transport in via proton symport reversible, periplasmatic
   3-(2,3-Dihydroxyphenyl)propanoate [periplasm] + proton [periplasm] ⇌ 3-(2,3-Dihydroxyphenyl)propanoate [cytosol] + proton [cytosol]

71. etha[c] diffusion extracellular to periplasm
   Ethanolamine [extracellular space] ⇌ Ethanolamine [periplasm]

72. Ethanolamine transport in via proton symport, periplasmatic
   Ethanolamine [periplasm] + proton [periplasm] → Ethanolamine [cytosol] + proton [cytosol]

73. ethanesulfonate diffusion extracellular to periplasm
   ethanesulfonate [extracellular space] ⇌ ethanesulfonate [periplasm]

74. ethanesulfonate transport via ABC system, periplasmatic
   ATP [cytosol] + ethanesulfonate [periplasm] + Water [cytosol] → ADP [cytosol] + ethanesulfonate [cytosol] + proton [cytosol] + hydrogenphosphate [cytosol]

75. ethanol diffusion extracellular to periplasm
   Ethanol [extracellular space] ⇌ Ethanol [periplasm]

76. ethanol reversible transport via proton symport, periplasmatic
   Ethanol [periplasm] + proton [periplasm] ⇌ Ethanol [cytosol] + proton [cytosol]

77. Fe2+ diffusion extracellular to periplasm
   Fe2+ [extracellular space] ⇌ Fe2+ [periplasm]

78. Transport of Iron (Fe2+) , periplasmatic
   Fe2+ [periplasm] → Fe2+ [cytosol]

79. Fe3+ diffusion extracellular to periplasm
   Fe3+ [extracellular space] ⇌ Fe3+ [periplasm]

80. iron (III) transport via ABC system, periplasmatic, EC 3.6.3.30
   ATP [cytosol] + Fe3+ [periplasm] + Water [cytosol] → ADP [cytosol] + Fe3+ [cytosol] + proton [cytosol] + hydrogenphosphate [cytosol]

81. iron III transport, periplasmatic
   Fe3+ [periplasm] → Fe3+ [cytosol]

82. Ferrichrome diffusion extracellular to periplasm
   Ferrichrome [extracellular space] ⇌ Ferrichrome [periplasm]

83. Ferrichrome transport via ABC module, periplasmatic, EC 3.6.3.34
   ATP [cytosol] + Ferrichrome [periplasm] + Water [cytosol] → ADP [cytosol] + Ferrichrome [cytosol] + proton [cytosol] + hydrogenphosphate [cytosol]

84. Folate diffusion extracellular to periplasm
   Folate [extracellular space] ⇌ Folate [periplasm]

85. FOLt, periplasmatic
   Folate [periplasm] + proton [periplasm] ⇌ Folate [cytosol] + proton [cytosol]

86. D-Fructose diffusion extracellular to periplasm
   D-Fructose [extracellular space] ⇌ D-Fructose [periplasm]

87. D-fructose transport via PEP:Pyr PTS, periplasmatic
   D-Fructose [periplasm] + Phosphoenolpyruvate [cytosol] → D-Fructose 1-phosphate [cytosol] + Pyruvate [cytosol]

88. L-fucose diffusion extracellular to periplasm
   L-fucose [extracellular space] ⇌ L-fucose [periplasm]

89. L-fucose transport via proton symport, periplasmatic
   L-fucose [periplasm] + proton [periplasm] ⇌ L-fucose [cytosol] + proton [cytosol]

90. Fumarate diffusion extracellular to periplasm
   Fumarate [extracellular space] ⇌ Fumarate [periplasm]

91. fumarate reversible transport via symport, periplasmatic
   Fumarate [periplasm] + proton [periplasm] ⇌ Fumarate [cytosol] + proton [cytosol]

92. galactitol diffusion extracellular to periplasm
   galactitol [extracellular space] ⇌ galactitol [periplasm]

93. Galactitol transport via PEP:Pyr PTS, periplasmatic
   galactitol [periplasm] + Phosphoenolpyruvate [cytosol] → Galactitol 1-phosphate [cytosol] + Pyruvate [cytosol]

94. D-Galactose diffusion extracellular to periplasm
   D-Galactose [extracellular space] ⇌ D-Galactose [periplasm]

95. D-Galactose Transport via Proton Symport, periplasmatic
   D-Galactose [periplasm] + 2 proton [periplasm] ⇌ D-Galactose [cytosol] + 2 proton [cytosol]

96. D-Glucosamine diffusion extracellular to periplasm
   D-Glucosamine [extracellular space] ⇌ D-Glucosamine [periplasm]

97. D-glucosamine transport via PEP:Pyr PTS, periplasmatic
   D-Glucosamine [periplasm] + Phosphoenolpyruvate [cytosol] → D-Glucosamine 6-phosphate [cytosol] + Pyruvate [cytosol]

98. D-gluconate diffusion extracellular to periplasm
   D-gluconate [extracellular space] ⇌ D-gluconate [periplasm]

99. D-glucose diffusion extracellular to periplasm
   D-glucose [extracellular space] ⇌ D-glucose [periplasm]

100. D-glucose transport via PEP:Pyr PTS, periplasmatic
   D-glucose [periplasm] + Phosphoenolpyruvate [cytosol] → D-Glucose 6-phosphate [cytosol] + Pyruvate [cytosol]

101. D-glucose transport in via proton symport, periplasmatic
   D-glucose [periplasm] + proton [periplasm] → D-glucose [cytosol] + proton [cytosol]

102. L-glutamine diffusion extracellular to periplasm
   L-glutamine [extracellular space] ⇌ L-glutamine [periplasm]

103. L-glutamine transport via ABC system, periplasmatic, EC 3.6.3.21
   ATP [cytosol] + L-glutamine [periplasm] + Water [cytosol] → ADP [cytosol] + L-glutamine [cytosol] + proton [cytosol] + hydrogenphosphate [cytosol]

104. L-glutamate diffusion extracellular to periplasm
   L-glutamate [extracellular space] ⇌ L-glutamate [periplasm]

105. L-glutamate transport via ABC system, periplasmatic, EC 3.6.3.21
   ATP [cytosol] + L-glutamate [periplasm] + Water [cytosol] → ADP [cytosol] + L-glutamate [cytosol] + proton [cytosol] + hydrogenphosphate [cytosol]

106. glycine betaine diffusion extracellular to periplasm
   glycine betaine [extracellular space] ⇌ glycine betaine [periplasm]

107. Glycine betaine transport via proton symport, reversible, periplasmatic
   glycine betaine [periplasm] + proton [periplasm] ⇌ glycine betaine [cytosol] + proton [cytosol]

108. Glycine diffusion extracellular to periplasm
   Glycine [extracellular space] ⇌ Glycine [periplasm]

109. Glycine Reversible Transport via Proton Symport, periplasmatic
   Glycine [periplasm] + proton [periplasm] ⇌ Glycine [cytosol] + proton [cytosol]

110. Water diffusion extracellular to periplasm
   Water [extracellular space] ⇌ Water [periplasm]

111. H2O Transport via Diffusion, periplasmatic
   Water [periplasm] ⇌ Water [cytosol]

112. Hexadecanoate (n-C16:0) diffusion extracellular to periplasm
   Hexadecanoate (n-C16:0) [extracellular space] ⇌ Hexadecanoate (n-C16:0) [periplasm]

113. Hexadecanoate transport via proton symport, periplasmatic
   proton [periplasm] + Hexadecanoate (n-C16:0) [periplasm] → proton [cytosol] + Hexadecanoate (n-C16:0) [cytosol]

114. hexanesulfonate diffusion extracellular to periplasm
   hexanesulfonate [extracellular space] ⇌ hexanesulfonate [periplasm]

115. hexanesulfonate transport via ABC system, periplasmatic
   ATP [cytosol] + Water [cytosol] + hexanesulfonate [periplasm] → ADP [cytosol] + proton [cytosol] + hexanesulfonate [cytosol] + hydrogenphosphate [cytosol]

116. Mercury (Hg+2) ABC transporter, periplasmatic
   ATP [cytosol] + Water [cytosol] + Hg2+ [cytosol] → ADP [cytosol] + proton [cytosol] + Hg2+ [periplasm] + hydrogenphosphate [cytosol]

117. Hg2+ diffusion extracellular to periplasm
   Hg2+ [extracellular space] ⇌ Hg2+ [periplasm]

118. proton diffusion extracellular to periplasm
   proton [extracellular space] ⇌ proton [periplasm]

119. L-isoleucine diffusion extracellular to periplasm
   L-isoleucine [extracellular space] ⇌ L-isoleucine [periplasm]

120. L-isoleucine transport via ABC system, periplasmatic
   ATP [cytosol] + Water [cytosol] + L-isoleucine [periplasm] → ADP [cytosol] + proton [cytosol] + L-isoleucine [cytosol] + hydrogenphosphate [cytosol]

121. Isethionic acid diffusion extracellular to periplasm
   Isethionic acid [extracellular space] ⇌ Isethionic acid [periplasm]

122. isethionate transport via ABC system, periplasmatic
   ATP [cytosol] + Water [cytosol] + Isethionic acid [periplasm] → ADP [cytosol] + proton [cytosol] + Isethionic acid [cytosol] + hydrogenphosphate [cytosol]

123. potassium diffusion extracellular to periplasm
   potassium [extracellular space] ⇌ potassium [periplasm]

124. Potassium ABC transporter, periplasmatic, EC 3.6.3.10, 3.6.3.12
   ATP [cytosol] + Water [cytosol] + potassium [periplasm] → ADP [cytosol] + proton [cytosol] + potassium [cytosol] + hydrogenphosphate [cytosol]

125. potassium irreversible transport  via proton symport, periplasmatic
   proton [periplasm] + potassium [periplasm] → proton [cytosol] + potassium [cytosol]

126. D-lactate diffusion extracellular to periplasm
   D-lactate [extracellular space] ⇌ D-lactate [periplasm]

127. D-Lactate Transport via Proton Symport, periplasmatic
   proton [periplasm] + D-lactate [periplasm] ⇌ proton [cytosol] + D-lactate [cytosol]

128. L-lactate diffusion extracellular to periplasm
   L-lactate [extracellular space] ⇌ L-lactate [periplasm]

129. L-Lactate Reversible Transport via Proton Symport, periplasmatic
   proton [periplasm] + L-lactate [periplasm] ⇌ proton [cytosol] + L-lactate [cytosol]

130. L-cysteate(1-) diffusion extracellular to periplasm
   L-cysteate(1-) [extracellular space] ⇌ L-cysteate(1-) [periplasm]

131. L-cysteate transport via ABC system, periplasmatic
   L-cysteate(1-) [periplasm] + ATP [cytosol] + Water [cytosol] → L-cysteate(1-) [cytosol] + ADP [cytosol] + proton [cytosol] + hydrogenphosphate [cytosol]

132. L-leucine diffusion extracellular to periplasm
   L-leucine [extracellular space] ⇌ L-leucine [periplasm]

133. L-leucine transport via ABC system, periplasmatic
   ATP [cytosol] + Water [cytosol] + L-leucine [periplasm] → ADP [cytosol] + proton [cytosol] + L-leucine [cytosol] + hydrogenphosphate [cytosol]

134. L-lysine diffusion extracellular to periplasm
   L-lysine [extracellular space] ⇌ L-lysine [periplasm]

135. L-lysine reversible transport via proton symport, periplasmatic
   proton [periplasm] + L-lysine [periplasm] ⇌ proton [cytosol] + L-lysine [cytosol]

136. L-lysine transport out via proton antiport (cytoplasm to extracellular), periplasmatic
   proton [periplasm] + L-lysine [cytosol] → proton [cytosol] + L-lysine [periplasm]

137. Maltose diffusion extracellular to periplasm
   Maltose [extracellular space] ⇌ Maltose [periplasm]

138. maltose transport via PEP:Pyr PTS, periplasmatic
   Maltose [periplasm] + Phosphoenolpyruvate [cytosol] → Maltose 6-phosphate [cytosol] + Pyruvate [cytosol]

139. D-malate diffusion extracellular to periplasm
   D-Malate [extracellular space] ⇌ D-Malate [periplasm]

140. D-malate reversible transport via proton symport, periplasmatic
   proton [periplasm] + D-Malate [periplasm] ⇌ proton [cytosol] + D-Malate [cytosol]

141. D-Mannose diffusion extracellular to periplasm
   D-Mannose [extracellular space] ⇌ D-Mannose [periplasm]

142. D-mannose transport via PEP:Pyr PTS, periplasmatic
   D-Mannose [periplasm] + Phosphoenolpyruvate [cytosol] → D-Mannose 6-phosphate [cytosol] + Pyruvate [cytosol]

143. L-methionine-R-sulfoxide diffusion extracellular to periplasm
   L-methionine-R-sulfoxide [extracellular space] ⇌ L-methionine-R-sulfoxide [periplasm]

144. L-methionine R-oxide transport via ABC system, periplasmatic
   ATP [cytosol] + Water [cytosol] + L-methionine-R-sulfoxide [periplasm] → ADP [cytosol] + proton [cytosol] + L-methionine-R-sulfoxide [cytosol] + hydrogenphosphate [cytosol]

145. L-Methionine Sulfoxide diffusion extracellular to periplasm
   L-Methionine Sulfoxide [extracellular space] ⇌ L-Methionine Sulfoxide [periplasm]

146. L-methionine S-oxide transport via ABC system, periplasmatic
   ATP [cytosol] + Water [cytosol] + L-Methionine Sulfoxide [periplasm] → ADP [cytosol] + proton [cytosol] + L-Methionine Sulfoxide [cytosol] + hydrogenphosphate [cytosol]

147. D-Methionine diffusion extracellular to periplasm
   D-Methionine [extracellular space] ⇌ D-Methionine [periplasm]

148. D-methionine transport via ABC system, periplasmatic
   ATP [cytosol] + Water [cytosol] + D-Methionine [periplasm] → ADP [cytosol] + proton [cytosol] + D-Methionine [cytosol] + hydrogenphosphate [cytosol]

149. L-methionine diffusion extracellular to periplasm
   L-methionine [extracellular space] ⇌ L-methionine [periplasm]

150. L-methionine transport via ABC system, periplasmatic
   ATP [cytosol] + Water [cytosol] + L-methionine [periplasm] → ADP [cytosol] + proton [cytosol] + L-methionine [cytosol] + hydrogenphosphate [cytosol]

151. magnesium diffusion extracellular to periplasm
   magnesium [extracellular space] ⇌ magnesium [periplasm]

152. magnesium transport via ABC system, periplasmatic
   ATP [cytosol] + Water [cytosol] + magnesium [periplasm] → ADP [cytosol] + proton [cytosol] + magnesium [cytosol] + hydrogenphosphate [cytosol]

153. magnesium transport in/out via permease (no H+), periplasmatic
   magnesium [cytosol] ⇌ magnesium [periplasm]

154. Mn2+ diffusion extracellular to periplasm
   Mn2+ [extracellular space] ⇌ Mn2+ [periplasm]

155. manganese transport in via proton symport, periplasmatic
   proton [periplasm] + Mn2+ [periplasm] → proton [cytosol] + Mn2+ [cytosol]

156. D-Mannitol diffusion extracellular to periplasm
   D-Mannitol [extracellular space] ⇌ D-Mannitol [periplasm]

157. mannitol transport via PEP:Pyr PTS, periplasmatic
   D-Mannitol [periplasm] + Phosphoenolpyruvate [cytosol] → D-Mannitol 1-phosphate [cytosol] + Pyruvate [cytosol]

158. 3-(n-Morpholino)Propanesulfonic Acid diffusion extracellular to periplasm
   3-(n-Morpholino)Propanesulfonic Acid [extracellular space] ⇌ 3-(n-Morpholino)Propanesulfonic Acid [periplasm]

159. MOPS transport via ABC system, periplasmatic
   ATP [cytosol] + Water [cytosol] + 3-(n-Morpholino)Propanesulfonic Acid [periplasm] → ADP [cytosol] + proton [cytosol] + 3-(n-Morpholino)Propanesulfonic Acid [cytosol] + hydrogenphosphate [cytosol]

160. methanesulfonate diffusion extracellular to periplasm
   methanesulfonate [extracellular space] ⇌ methanesulfonate [periplasm]

161. methanesulfonate transport via ABC system (periplasm), periplasmatic
   ATP [cytosol] + Water [cytosol] + methanesulfonate [periplasm] → ADP [cytosol] + proton [cytosol] + methanesulfonate [cytosol] + hydrogenphosphate [cytosol]

162. Sodium diffusion extracellular to periplasm
   Sodium [extracellular space] ⇌ Sodium [periplasm]

163. Sodium Proton Antiporter (H:Na Is 1:1), periplasmatic
   proton [periplasm] + Sodium [cytosol] ⇌ proton [cytosol] + Sodium [periplasm]

164. Transport of Ammonium ion, periplasmatic
   Ammonium [periplasm] ⇌ Ammonium [cytosol]

165. Ammonium diffusion extracellular to periplasm
   Ammonium [extracellular space] ⇌ Ammonium [periplasm]

166. nickel diffusion extracellular to periplasm
   nickel [extracellular space] ⇌ nickel [periplasm]

167. nickel transport via ABC system, periplasmatic
   ATP [cytosol] + Water [cytosol] + nickel [periplasm] → ADP [cytosol] + proton [cytosol] + nickel [cytosol] + hydrogenphosphate [cytosol]

168. NMN diffusion extracellular to periplasm
   NMN [extracellular space] ⇌ NMN [periplasm]

169. NMN permease, periplasmatic
   NMN [periplasm] → NMN [cytosol]

170. O2 transport in via diffusion, periplasmatic
   O2 [periplasm] → O2 [cytosol]

171. O2 diffusion extracellular to periplasm
   O2 [extracellular space] ⇌ O2 [periplasm]

172. octadecanoate (n-C18:0) diffusion extracellular to periplasm
   octadecanoate (n-C18:0) [extracellular space] ⇌ octadecanoate (n-C18:0) [periplasm]

173. Octadecanoate transport via proton symport, periplasmatic
   proton [periplasm] + octadecanoate (n-C18:0) [periplasm] → proton [cytosol] + octadecanoate (n-C18:0) [cytosol]

174. Oxalate secretion by diffusion, periplasmatic
   oxalate(2-) [cytosol] → oxalate(2-) [periplasm]

175. oxalate(2-) diffusion extracellular to periplasm
   oxalate(2-) [extracellular space] ⇌ oxalate(2-) [periplasm]

176. Lead diffusion extracellular to periplasm
   Lead [extracellular space] ⇌ Lead [periplasm]

177. Lead (Pb+2) ABC transporter, periplasmatic
   ATP [cytosol] + Water [cytosol] + Lead [cytosol] → ADP [cytosol] + proton [cytosol] + Lead [periplasm] + hydrogenphosphate [cytosol]

178. L-phenylalanine diffusion extracellular to periplasm
   L-phenylalanine [extracellular space] ⇌ L-phenylalanine [periplasm]

179. L-phenylalanine reversible transport via proton symport, periplasmatic
   proton [periplasm] + L-phenylalanine [periplasm] ⇌ proton [cytosol] + L-phenylalanine [cytosol]

180. phosphate transport via ABC system, periplasmatic
   ATP [cytosol] + Water [cytosol] + hydrogenphosphate [periplasm] → ADP [cytosol] + proton [cytosol] + 2 hydrogenphosphate [cytosol]

181. PIt6b irreversible, periplasmatic
   proton [periplasm] + hydrogenphosphate [periplasm] → proton [cytosol] + hydrogenphosphate [cytosol]

182. PIt7ir, periplasmatic
   3 Sodium [periplasm] + hydrogenphosphate [periplasm] → 3 Sodium [cytosol] + hydrogenphosphate [cytosol]

183. hydrogenphosphate diffusion extracellular to periplasm
   hydrogenphosphate [extracellular space] ⇌ hydrogenphosphate [periplasm]

184. (R)-Pantothenate diffusion extracellular to periplasm
   (R)-Pantothenate [extracellular space] ⇌ (R)-Pantothenate [periplasm]

185. Pantothenate reversible transport via proton symport, periplasmatic
   proton [periplasm] + (R)-Pantothenate [periplasm] ⇌ proton [cytosol] + (R)-Pantothenate [cytosol]

186. Diphosphate export via proton symport, periplasmatic
   proton [cytosol] + Diphosphate [cytosol] → proton [periplasm] + Diphosphate [periplasm]

187. Diphosphate diffusion extracellular to periplasm
   Diphosphate [extracellular space] ⇌ Diphosphate [periplasm]

188. phosphonate transport via ABC system, periplasmatic
   ATP [cytosol] + Water [cytosol] + Phosphonate [periplasm] ⇌ ADP [cytosol] + proton [cytosol] + hydrogenphosphate [cytosol] + Phosphonate [cytosol]

189. L-proline diffusion extracellular to periplasm
   L-proline [extracellular space] ⇌ L-proline [periplasm]

190. Transport of Proline via Pat4, periplasmatic
   L-proline [periplasm] ⇌ L-proline [cytosol]

191. L proline transport in via proton symport, periplasmatic
   proton [periplasm] + L-proline [periplasm] → proton [cytosol] + L-proline [cytosol]

192. Putrescine diffusion extracellular to periplasm
   Putrescine [extracellular space] ⇌ Putrescine [periplasm]

193. Putrescine-ABC transport, periplasmatic, EC 3.6.3.31
   ATP [cytosol] + Water [cytosol] + Putrescine [periplasm] → ADP [cytosol] + proton [cytosol] + hydrogenphosphate [cytosol] + Putrescine [cytosol]

194. Pyridoxal diffusion extracellular to periplasm
   Pyridoxal [extracellular space] ⇌ Pyridoxal [periplasm]

195. Transport of Pyridoxal , periplasmatic
   Pyridoxal [periplasm] ⇌ Pyridoxal [cytosol]

196. Riboflavin diffusion extracellular to periplasm
   Riboflavin [extracellular space] ⇌ Riboflavin [periplasm]

197. riboflavin transport in via proton symport reversible, periplasmatic
   proton [periplasm] + Riboflavin [periplasm] ⇌ proton [cytosol] + Riboflavin [cytosol]

198. D-ribose diffusion extracellular to periplasm
   D-ribose [extracellular space] ⇌ D-ribose [periplasm]

199. D-ribose transport via ABC system, periplasmatic, EC 3.6.3.17
   ATP [cytosol] + Water [cytosol] + D-ribose [periplasm] → ADP [cytosol] + proton [cytosol] + hydrogenphosphate [cytosol] + D-ribose [cytosol]

200. Salicin diffusion extracellular to periplasm
   Salicin [extracellular space] ⇌ Salicin [periplasm]

201. salicin transport via PEP:Pyr PTS, periplasmatic
   Phosphoenolpyruvate [cytosol] + Salicin [periplasm] → Pyruvate [cytosol] + Salicin 6-phosphate [cytosol]

202. D-glucitol diffusion extracellular to periplasm
   D-glucitol [extracellular space] ⇌ D-glucitol [periplasm]

203. D sorbitol transport via PEPPyr PTS, periplasmatic
   Phosphoenolpyruvate [cytosol] + D-glucitol [periplasm] → Pyruvate [cytosol] + D-Sorbitol 6-phosphate [cytosol]

204. D-serine diffusion extracellular to periplasm
   D-serine [extracellular space] ⇌ D-serine [periplasm]

205. d_Serine transport via proton symport, periplasmatic
   proton [periplasm] + D-serine [periplasm] ⇌ proton [cytosol] + D-serine [cytosol]

206. L-serine diffusion extracellular to periplasm
   L-serine [extracellular space] ⇌ L-serine [periplasm]

207. L-serine reversible transport via proton symport, periplasmatic
   proton [periplasm] + L-serine [periplasm] ⇌ proton [cytosol] + L-serine [cytosol]

208. Siroheme diffusion extracellular to periplasm
   Siroheme [extracellular space] ⇌ Siroheme [periplasm]

209. Siroheme transport via ABC system, periplasmatic
   ATP [cytosol] + Water [cytosol] + Siroheme [periplasm] → ADP [cytosol] + proton [cytosol] + hydrogenphosphate [cytosol] + Siroheme [cytosol]

210. sulfate diffusion extracellular to periplasm
   sulfate [extracellular space] ⇌ sulfate [periplasm]

211. sulfate transport via ABC system, periplasmatic, EC 3.6.3.25
   ATP [cytosol] + Water [cytosol] + sulfate [periplasm] → ADP [cytosol] + proton [cytosol] + hydrogenphosphate [cytosol] + sulfate [cytosol]

212. Spermidine diffusion extracellular to periplasm
   Spermidine [extracellular space] ⇌ Spermidine [periplasm]

213. spermidine transport via ABC system, periplasmatic, EC 3.6.3.31
   ATP [cytosol] + Water [cytosol] + Spermidine [periplasm] → ADP [cytosol] + proton [cytosol] + hydrogenphosphate [cytosol] + Spermidine [cytosol]

214. spermidine transport out via proton antiport, periplasmatic
   proton [periplasm] + Spermidine [cytosol] → proton [cytosol] + Spermidine [periplasm]

215. Succinate diffusion extracellular to periplasm
   Succinate [extracellular space] ⇌ Succinate [periplasm]

216. succinate transport via proton symport, periplasmatic
   proton [periplasm] + Succinate [periplasm] ⇌ proton [cytosol] + Succinate [cytosol]

217. Sucrose diffusion extracellular to periplasm
   Sucrose [extracellular space] ⇌ Sucrose [periplasm]

218. sucrose transport via PEP:Pyr PTS, periplasmatic
   Phosphoenolpyruvate [cytosol] + Sucrose [periplasm] → Pyruvate [cytosol] + Sucrose 6-phosphate [cytosol]

219. sulfoacetate diffusion extracellular to periplasm
   sulfoacetate [extracellular space] ⇌ sulfoacetate [periplasm]

220. sulfoacetate transport via ABC system, periplasmatic
   ATP [cytosol] + Water [cytosol] + sulfoacetate [periplasm] → ADP [cytosol] + proton [cytosol] + hydrogenphosphate [cytosol] + sulfoacetate [cytosol]

221. Taurine diffusion extracellular to periplasm
   Taurine [extracellular space] ⇌ Taurine [periplasm]

222. taurine transport via ABC system, periplasmatic, EC 3.6.3.36
   ATP [cytosol] + Water [cytosol] + Taurine [periplasm] → ADP [cytosol] + proton [cytosol] + hydrogenphosphate [cytosol] + Taurine [cytosol]

223. Thiamin diffusion extracellular to periplasm
   Thiamin [extracellular space] ⇌ Thiamin [periplasm]

224. Thiamine Transport in via Proton Antiport, periplasmatic
   proton [cytosol] + Thiamin [periplasm] ⇌ proton [periplasm] + Thiamin [cytosol]

225. Trehalose diffusion extracellular to periplasm
   Trehalose [extracellular space] ⇌ Trehalose [periplasm]

226. trehalose transport via PEP:Pyr PTS, periplasmatic, EC 2.7.1.69
   Phosphoenolpyruvate [cytosol] + Trehalose [periplasm] → Pyruvate [cytosol] + alpha,alpha-Trehalose 6-phosphate [cytosol]

227. L-tryptophan diffusion extracellular to periplasm
   L-tryptophan [extracellular space] ⇌ L-tryptophan [periplasm]

228. L-tryptophan reversible transport via proton symport, periplasmatic
   proton [periplasm] + L-tryptophan [periplasm] ⇌ proton [cytosol] + L-tryptophan [cytosol]

229. thiosulfate(2-) diffusion extracellular to periplasm
   thiosulfate(2-) [extracellular space] ⇌ thiosulfate(2-) [periplasm]

230. thiosulfate transport via ABC system, periplasmatic, EC 3.6.3.25
   ATP [cytosol] + Water [cytosol] + thiosulfate(2-) [periplasm] → ADP [cytosol] + proton [cytosol] + hydrogenphosphate [cytosol] + thiosulfate(2-) [cytosol]

231. tetradecanoate (n-C14:0) diffusion extracellular to periplasm
   tetradecanoate (n-C14:0) [extracellular space] ⇌ tetradecanoate (n-C14:0) [periplasm]

232. Tetradecanoate transport via proton symport, periplasmatic
   proton [periplasm] + tetradecanoate (n-C14:0) [periplasm] → proton [cytosol] + tetradecanoate (n-C14:0) [cytosol]

233. uracil diffusion extracellular to periplasm
   uracil [extracellular space] ⇌ uracil [periplasm]

234. uracil transport in via proton symport, periplasmatic
   proton [periplasm] + uracil [periplasm] → proton [cytosol] + uracil [cytosol]

235. L-valine diffusion extracellular to periplasm
   L-valine [extracellular space] ⇌ L-valine [periplasm]

236. L-valine transport via ABC system, periplasmatic
   ATP [cytosol] + Water [cytosol] + L-valine [periplasm] → ADP [cytosol] + proton [cytosol] + hydrogenphosphate [cytosol] + L-valine [cytosol]

237. Xanthine diffusion extracellular to periplasm
   Xanthine [extracellular space] ⇌ Xanthine [periplasm]

238. xanthine transport in via proton symport, periplasmatic
   proton [periplasm] + Xanthine [periplasm] ⇌ proton [cytosol] + Xanthine [cytosol]

Subsystem: Transport, periplasmatic